Protein neddylation in Ramphastos sulfuratus

Class: Protein modification. Proteins placed by automatic annotation (unreviewed entries).

Other members. Genes: Uba3 (RAMSUL_R10910, A0A852CLK2)
